EMBL GEMs Campylobacter helveticus ATCC 51209: Lysine biosynthesis
Organism: Campylobacter helveticus ATCC 51209
3 reactions and 2 genes.
The model file names no subsystems; reactions are grouped by the subsystem or pathway that their identifiers have in BiGG, VMH, KEGG or MetaCyc, so a group may be only a fragment of its pathway.

reaction | equation | compartment | EC | gene rule | PMID
L-2,3,4,5-tetrahydrodipicolinate N2-acetyltransferase | Acetyl-CoA + H2O + 2,3,4,5-Tetrahydrodipicolinate => CoA + N-Acetyl-L-2-amino-6-oxopimelate | cytosol | 2.3.1.89 | CHELV3228_RS02600 [WP_082199406_1] | -
E N-acetyl-L,L-diaminopimelate aminotransferase | L-Glutamate + N-Acetyl-L-2-amino-6-oxopimelate <=> 2-Oxoglutarate + N6-Acetyl-LL-2,6-diaminoheptanedioate | cytosol | 2.6.1.- | CHELV3228_RS00070 [WP_082198970_1] | -
N-acetyl-L,L-diaminopimelate deacetylase | H2O + N6-Acetyl-LL-2,6-diaminoheptanedioate <=> LL-2,6-Diaminoheptanedioate + Acetate | cytosol | 3.5.1.47 | - | -